UMP biosynthesis via de novo pathway in Streptobacillus felis

Class: Pyrimidine metabolism. Proteins placed by automatic annotation (unreviewed entries).

Sub-pathway: (S)-dihydroorotate from bicarbonate
Step 2 of 3: aspartate carbamoyltransferase (EC 2.1.3.2). Genes: pyrB (HP397_02160, A0A7Z0PF76)
  carbamoyl phosphate + L-aspartate = N-carbamoyl-L-aspartate + phosphate + H(+) [RHEA:20013]

Sub-pathway: UMP from orotate
Step 1 of 2: orotate phosphoribosyltransferase (EC 2.4.2.10). Genes: pyrE (HP397_02140, A0A7Z0PEM6)
  orotidine 5'-phosphate + diphosphate = orotate + 5-phospho-alpha-D-ribose 1-diphosphate [RHEA:10380]
Step 2 of 2: orotidine-5'-phosphate decarboxylase (EC 4.1.1.23). Genes: pyrF (HP397_02145, A0A7Z0PG49)
  orotidine 5'-phosphate + H(+) = UMP + CO2 [RHEA:11596]

Not placed at a step:
Member: dihydroorotate oxidase (fumarate) (EC 1.3.98.1). Genes: pyrD (HP397_01165, A0A7Z0PF75)
  (S)-dihydroorotate + fumarate = orotate + succinate [RHEA:30059]
  (S)-dihydroorotate + A = orotate + AH2 [RHEA:18073]
